Citrate cycle (TCA cycle) - Pectobacterium aquaticum
KEGG pathway paqu00020
Organism: Pectobacterium aquaticum (Prokaryotes > Bacteria > Enterobacteria > Pectobacterium)
Genes are placed on KEGG's reference pathway by orthology. The organism may not use every step.
Class: Metabolism > Carbohydrate metabolism

The citrate cycle (TCA cycle, Krebs cycle) is an important aerobic pathway for the final steps of the oxidation of carbohydrates and fatty acids. The cycle starts with acetyl-CoA, the activated form of acetate, derived from glycolysis and pyruvate oxidation for carbohydrates and from beta oxidation of fatty acids. The two-carbon acetyl group in acetyl-CoA is transferred to the four-carbon compound of oxaloacetate to form the six-carbon compound of citrate. In a series of reactions two carbons in citrate are oxidized to CO2 and the reaction pathway supplies NADH for use in the oxidative phosphorylation and other metabolic processes. The pathway also supplies important precursor metabolites including 2-oxoglutarate. At the end of the cycle the remaining four-carbon part is transformed back to oxaloacetate. According to the genome sequence data, many organisms seem to lack genes for the full cycle, but contain genes for specific segments.

## Citrate cycle (TCA cycle, Krebs cycle) (module M00009, complete in this genome)
Step 1: Acetyl-CoA + Oxaloacetate <=> Citrate. Citrate + CoA <=> Acetyl-CoA + H2O + Oxaloacetate (R00351, EC 2.3.3.1). Catalysed by citrate synthase: DMB82_0014270.
Step 2: Citrate <=> Isocitrate. Citrate <=> cis-Aconitate + H2O (R01325, EC 4.2.1.3). Catalysed by aconitate hydratase 2 / 2-methylisocitrate dehydratase: acnB (DMB82_0016995); aconitate hydratase A / 2-methylisocitrate dehydratase: acnA (DMB82_0009755). Then: Isocitrate <=> cis-Aconitate + H2O (R01900, EC 4.2.1.3). Catalysed by aconitate hydratase 2 / 2-methylisocitrate dehydratase: acnB; aconitate hydratase A / 2-methylisocitrate dehydratase: acnA. Alternatively: Citrate <=> Isocitrate (R01324, EC 4.2.1.3). Catalysed by aconitate hydratase 2 / 2-methylisocitrate dehydratase: acnB; aconitate hydratase A / 2-methylisocitrate dehydratase: acnA.
Step 3: Isocitrate => 2-Oxoglutarate. Isocitrate + NADP+ <=> Oxalosuccinate + NADPH + H+ (R01899, EC 1.1.1.42). Catalysed by isocitrate dehydrogenase: icd (DMB82_0011635). Then: Oxalosuccinate <=> 2-Oxoglutarate + CO2 (R00268, EC 1.1.1.42). Catalysed by isocitrate dehydrogenase: icd. Alternatively: Isocitrate + NADP+ <=> 2-Oxoglutarate + CO2 + NADPH + H+ (R00267, EC 1.1.1.42). Catalysed by isocitrate dehydrogenase: icd.
Step 4: 2-Oxoglutarate + Enzyme N6-(lipoyl)lysine => [Dihydrolipoyllysine-residue succinyltransferase] S-succinyldihydrolipoyllysine. 2-Oxoglutarate + Thiamin diphosphate <=> 3-Carboxy-1-hydroxypropyl-ThPP + CO2 (R00621, EC 1.2.4.2). Catalysed by 2-oxoglutarate dehydrogenase E1 component: sucA (DMB82_0014245). Then: 3-Carboxy-1-hydroxypropyl-ThPP + Enzyme N6-(lipoyl)lysine <=> [Dihydrolipoyllysine-residue succinyltransferase] S-succinyldihydrolipoyllysine + Thiamin diphosphate (R03316, EC 1.2.4.2). Catalysed by 2-oxoglutarate dehydrogenase E1 component: sucA. Alternatively: 2-Oxoglutarate + Enzyme N6-(lipoyl)lysine <=> [Dihydrolipoyllysine-residue succinyltransferase] S-succinyldihydrolipoyllysine + CO2 (R01700, EC 1.2.4.2). Catalysed by 2-oxoglutarate dehydrogenase E1 component: sucA.
Step 5: [Dihydrolipoyllysine-residue succinyltransferase] S-succinyldihydrolipoyllysine <=> Succinyl-CoA + Enzyme N6-(dihydrolipoyl)lysine. Succinyl-CoA + Enzyme N6-(dihydrolipoyl)lysine <=> CoA + [Dihydrolipoyllysine-residue succinyltransferase] S-succinyldihydrolipoyllysine (R02570, EC 2.3.1.61). Catalysed by 2-oxoglutarate dehydrogenase E2 component (dihydrolipoamide succinyltransferase): odhB (DMB82_0014240).
Step 6: Enzyme N6-(dihydrolipoyl)lysine <=> Enzyme N6-(lipoyl)lysine. Enzyme N6-(dihydrolipoyl)lysine + NAD+ <=> Enzyme N6-(lipoyl)lysine + NADH + H+ (R07618, EC 1.8.1.4). Catalysed by dihydrolipoyl dehydrogenase: lpdA (DMB82_0017035).
Step 7: Succinyl-CoA <=> Succinate. ATP + Succinate + CoA <=> ADP + Orthophosphate + Succinyl-CoA (R00405, EC 6.2.1.5). Catalysed by succinyl-CoA synthetase alpha subunit: sucD (DMB82_0014230); succinyl-CoA synthetase beta subunit: sucC (DMB82_0014235).
Step 8: Succinate <=> Fumarate. Quinone + Succinate <=> Hydroquinone + Fumarate (R02164, EC 1.3.5.1). Catalysed by succinate dehydrogenase flavoprotein subunit: sdhA (DMB82_0014255); succinate dehydrogenase iron-sulfur subunit: DMB82_0014250; succinate dehydrogenase cytochrome b subunit: sdhC (DMB82_0014265); succinate dehydrogenase membrane anchor subunit: sdhD (DMB82_0014260); succinate dehydrogenase flavoprotein subunit: frdA (DMB82_0017980); succinate dehydrogenase iron-sulfur subunit: DMB82_0017985; succinate dehydrogenase subunit C: frdC (DMB82_0017990); succinate dehydrogenase subunit D: frdD (DMB82_0017995).
Step 9: Fumarate <=> (S)-Malate. (S)-Malate <=> Fumarate + H2O (R01082, EC 4.2.1.2). Catalysed by fumarate hydratase, class I: DMB82_0016215; fumarate hydratase, class II: fumC (DMB82_0010810).
Step 10: (S)-Malate => Oxaloacetate. (S)-Malate + NAD+ <=> Oxaloacetate + NADH + H+ (R00342, EC 1.1.1.37). Catalysed by malate dehydrogenase: mdh (DMB82_0003440). Alternatively: (S)-Malate + Quinone <=> Oxaloacetate + Hydroquinone (R00361, EC 1.1.5.4). Catalysed by malate dehydrogenase (quinone): mqo (DMB82_0007190).

## Pyruvate oxidation, pyruvate => acetyl-CoA (module M00307, complete in this genome)
Step 1: Pyruvate + Thiamin diphosphate => 2-(alpha-Hydroxyethyl)thiamine diphosphate. Pyruvate + Thiamin diphosphate <=> 2-(alpha-Hydroxyethyl)thiamine diphosphate + CO2 (R00014, EC 1.2.4.1). Catalysed by pyruvate dehydrogenase E1 component: aceE (DMB82_0017045).
Step 2: 2-(alpha-Hydroxyethyl)thiamine diphosphate + Enzyme N6-(lipoyl)lysine <=> [Dihydrolipoyllysine-residue acetyltransferase] S-acetyldihydrolipoyllysine + Thiamin diphosphate (R03270, EC 1.2.4.1). Catalysed by pyruvate dehydrogenase E1 component: aceE.
Step 3: [Dihydrolipoyllysine-residue acetyltransferase] S-acetyldihydrolipoyllysine <=> Acetyl-CoA + Enzyme N6-(dihydrolipoyl)lysine. Acetyl-CoA + Enzyme N6-(dihydrolipoyl)lysine <=> CoA + [Dihydrolipoyllysine-residue acetyltransferase] S-acetyldihydrolipoyllysine (R02569, EC 2.3.1.12). Catalysed by pyruvate dehydrogenase E2 component (dihydrolipoyllysine-residue acetyltransferase): aceF (DMB82_0017040).
- Alternative to steps 1-3: Pyruvate => Acetyl-CoA. Pyruvate + CoA + NAD+ <=> Acetyl-CoA + CO2 + NADH + H+ (R00209, EC 1.2.1.104). Catalysed by pyruvate dehydrogenase E1 component: aceE; dihydrolipoyl dehydrogenase: lpdA; pyruvate dehydrogenase E2 component (dihydrolipoyllysine-residue acetyltransferase): aceF.
Step 4: Enzyme N6-(dihydrolipoyl)lysine <=> Enzyme N6-(lipoyl)lysine. Reaction R07618 (lpdA), as in step 6 of module M00009.

## Further reactions
- Oxaloacetate => Phosphoenolpyruvate. ATP + Oxaloacetate <=> ADP + Phosphoenolpyruvate + CO2 (R00341, EC 4.1.1.49). Catalysed by phosphoenolpyruvate carboxykinase (ATP): pckA (DMB82_0018730).

## Modules complete in this genome
- Citrate cycle, first carbon oxidation, oxaloacetate => 2-oxoglutarate (M00010)
- Citrate cycle, second carbon oxidation, 2-oxoglutarate => oxaloacetate (M00011)
- Gluconeogenesis, oxaloacetate => fructose-6P (M00003)
- Citrate cycle (TCA cycle, Krebs cycle) (M00009)
- Pyruvate oxidation, pyruvate => acetyl-CoA (M00307)
